Central carbon metabolism in cancer - Arvicola amphibius (Eurasian water vole)
KEGG pathway aamp05230
Organism: Arvicola amphibius (Eurasian water vole) (Eukaryotes > Animals > Mammals > Rodents)
The steps and any description are KEGG's general ones. This genome's genes are matched to them by orthology.
Class: Human Diseases > Cancer: overview

Interactions and regulation (reference wiring, genes placed by orthology):
* Tp53/119818608 [TP53] indirectly activates Sco2.
* Sirt6 inhibits Myc and Hif1a.
* Kit group (Kit, Met, Ret, Egfr, Erbb2, Ntrk1, Ntrk3, Pdgfra, Pdgfrb, Fgfr1, Fgfr2, Fgfr3, Flt3, 119805744 [FGFR3], 119805838 [FGFR3], 119805841 [FGFR3], 119805848 [FGFR3], 119805908 [FGFR3], 119811014 [FGFR3], 119811259 [FGFR3]) indirectly activates Hras group (Hras, Kras, Nras, 119804230 [KRAS]).
* Hras group activates Raf1/119805902 [RAF1].
* Raf1/119805902 [RAF1] activates Map2k1/Map2k2 by phosphorylation.
* Map2k1/Map2k2 activates Mapk3/Mapk1 by phosphorylation.
* Mapk3/Mapk1 activates Myc by phosphorylation.
* Myc induces expression of Gls2/Gls, Slc1a5, Slc2a2, Slc2a1, Hk2 group (Hk2, Hk3, Hk1, Hkdc1), Pgam1 group (Pgam1, Pgam2, 119816391 [PGAM], 119822577 [PGAM], 119827916 [PGAM]), Pkm group (Pkm, 119819773 [PK], 119823978 [PK], 119827726 [PK]) and Ldha group (Ldha, Ldhb, Ldhal6b, 119802672 [LDH], 121677285 [LDH]).
* Tp53/119818608 [TP53] has lost its interaction with Sco2.
* Tp53/119818608 [TP53] has lost its interaction with G6pd and Slc2a1/Slc2a2.
* Sirt6 has lost its interaction with Myc and Hif1a.
* Hif1a induces expression of Slc2a1, Hk2 group, Pgam1 group, Ldha group, Pkm group, Pfkp/Pfkm/Pfkl and Pdk1.
* Egfr indirectly activates Pik3cb group (Pik3cb, Pik3cd, Pik3ca, Pik3r1, Pik3r2, 119817743 [PIK3R1_2_3]).
* Pik3cb group indirectly activates Akt1/Akt2/Akt3.
* Akt1/Akt2/Akt3 indirectly activates Mtor.
* Mtor indirectly activates Hif1a and Slc7a5.
* Erbb2 indirectly activates Pik3cb group.
* Met indirectly activates Pik3cb group.
* Tp53/119818608 [TP53] has lost its interaction with Tigar and Pten.
* Pdk1 inhibits Pdha2/Pdha1/Pdhb.

Genes:
* 119802672: L-lactate dehydrogenase [K00016; EC 1.1.1.27]
* Ldha (119802859): L-lactate dehydrogenase A chain [K00016; EC 1.1.1.27]
* Ldhb (119807001): L-lactate dehydrogenase B chain [K00016; EC 1.1.1.27]
* Ldhal6b (119821331): L-lactate dehydrogenase A-like 6B isoform X1 [K00016; EC 1.1.1.27]
* 121677285: L-lactate dehydrogenase [K00016; EC 1.1.1.27]
* Idh2 (119803031): isocitrate dehydrogenase [K00031; EC 1.1.1.42]
* Idh1 (119820534): isocitrate dehydrogenase [K00031; EC 1.1.1.42]
* G6pd (119804667): glucose-6-phosphate 1-dehydrogenase [K00036; EC 1.1.1.49, 1.1.1.363]
* Pdha2 (119801461): pyruvate dehydrogenase E1 component subunit alpha, testis-specific form, mitochondrial isoform X1 [K00161; EC 1.2.4.1]
* Pdha1 (119804661): pyruvate dehydrogenase E1 component subunit alpha, somatic form, mitochondrial [K00161; EC 1.2.4.1]
* Pdhb (119827042): pyruvate dehydrogenase E1 component subunit beta, mitochondrial [K00162; EC 1.2.4.1]
* Hk2 (119806784): hexokinase-2 [K00844; EC 2.7.1.1]
* Hk3 (119817811): LOW QUALITY PROTEIN: hexokinase-3 [K00844; EC 2.7.1.1]
* Hk1 (119822689): hexokinase-1 [K00844; EC 2.7.1.1]
* Hkdc1 (119822980): hexokinase HKDC1 [K00844; EC 2.7.1.1]
* Pfkp (119816493): ATP-dependent 6-phosphofructokinase, platelet type [K00850; EC 2.7.1.11]
* Pfkm (119822448): ATP-dependent 6-phosphofructokinase, muscle type [K00850; EC 2.7.1.11]
* Pfkl (119822796): ATP-dependent 6-phosphofructokinase, liver type [K00850; EC 2.7.1.11]
* Pkm (119810483): pyruvate kinase PKM isoform X1 [K00873; EC 2.7.1.40]
* 119819773: pyruvate kinase [K00873; EC 2.7.1.40]
* 119823978: pyruvate kinase [K00873; EC 2.7.1.40]
* 119827726: pyruvate kinase [K00873; EC 2.7.1.40]
* Pik3cb (119810503): phosphatidylinositol 4,5-bisphosphate 3-kinase catalytic subunit beta isoform isoform X1 [K00922; EC 2.7.1.153]
* Pik3cd (119816315): phosphatidylinositol 4,5-bisphosphate 3-kinase catalytic subunit delta isoform isoform X1 [K00922; EC 2.7.1.153]
* Pik3ca (119826317): LOW QUALITY PROTEIN: phosphatidylinositol 4,5-bisphosphate 3-kinase catalytic subunit alpha isoform [K00922; EC 2.7.1.153]
* Pten (119806133): LOW QUALITY PROTEIN: phosphatidylinositol 3,4,5-trisphosphate 3-phosphatase and dual-specificity protein phosphatase PTEN [K01110; EC 3.1.3.16, 3.1.3.48, 3.1.3.67]
* Gls2 (119803240): glutaminase [K01425; EC 3.5.1.2]
* Gls (119803913): glutaminase [K01425; EC 3.5.1.2]
* 119816391: 2,3-bisphosphoglycerate-dependent phosphoglycerate mutase [K01834; EC 5.4.2.11]
* Pgam1 (119816427): phosphoglycerate mutase 1 [K01834; EC 5.4.2.11]
* 119822577: 2,3-bisphosphoglycerate-dependent phosphoglycerate mutase [K01834; EC 5.4.2.11]
* Pgam2 (119823112): phosphoglycerate mutase 2 [K01834; EC 5.4.2.11]
* 119827916: 2,3-bisphosphoglycerate-dependent phosphoglycerate mutase [K01834; EC 5.4.2.11]
* Pik3r1 (119808979): phosphatidylinositol 3-kinase regulatory subunit alpha isoform X1 [K02649]
* Pik3r2 (119812102): phosphatidylinositol 3-kinase regulatory subunit beta [K02649]
* 119817743: phosphoinositide-3-kinase regulatory subunit alpha/beta/delta [K02649]
* Hras (119800249): GTPase HRas isoform X1 [K02833]
* Ntrk1 (119800869): high affinity nerve growth factor receptor isoform X1 [K03176; EC 2.7.10.1]
* Egfr (119812357): epidermal growth factor receptor isoform X1 [K04361; EC 2.7.10.1]
* Fgfr1 (119811944): fibroblast growth factor receptor 1 isoform X1 [K04362; EC 2.7.10.1]
* Pdgfra (119807129): platelet-derived growth factor receptor alpha [K04363; EC 2.7.10.1]
* 119805902: RAF proto-oncogene serine/threonine-protein kinase [K04366; EC 2.7.11.1]
* Raf1 (119808272): RAF proto-oncogene serine/threonine-protein kinase isoform X1 [K04366; EC 2.7.11.1]
* Map2k1 (119809903): dual specificity mitogen-activated protein kinase kinase 1 [K04368; EC 2.7.12.2]
* Map2k2 (119827491): dual specificity mitogen-activated protein kinase kinase 2 [K04369; EC 2.7.12.2]
* Mapk3 (119813356): mitogen-activated protein kinase 3 [K04371; EC 2.7.11.24]
* Mapk1 (119824680): mitogen-activated protein kinase 1 [K04371; EC 2.7.11.24]
* Myc (119822940): myc proto-oncogene protein [K04377]
* Tp53 (119813419): cellular tumor antigen p53 [K04451]
* 119818608: cellular tumor antigen p53-like [K04451]
* Akt1 (119818643): RAC-alpha serine/threonine-protein kinase isoform X1 [K04456; EC 2.7.11.1]
* Akt2 (119820487): RAC-beta serine/threonine-protein kinase [K04456; EC 2.7.11.1]
* Akt3 (119827246): RAC-gamma serine/threonine-protein kinase isoform X1 [K04456; EC 2.7.11.1]
* Erbb2 (119811725): receptor tyrosine-protein kinase erbB-2 [K05083; EC 2.7.10.1]
* Pdgfrb (119815474): platelet-derived growth factor receptor beta isoform X1 [K05089; EC 2.7.10.1]
* Kit (119799770): mast/stem cell growth factor receptor Kit isoform X1 [K05091; EC 2.7.10.1]
* Flt3 (119824393): receptor-type tyrosine-protein kinase FLT3 [K05092; EC 2.7.10.1]
* Fgfr2 (119827742): fibroblast growth factor receptor 2 isoform X1 [K05093; EC 2.7.10.1]
* 119805744: fibroblast growth factor receptor 3 [K05094; EC 2.7.10.1]
* 119805838: fibroblast growth factor receptor 3 [K05094; EC 2.7.10.1]
* 119805841: fibroblast growth factor receptor 3 [K05094; EC 2.7.10.1]
* 119805848: fibroblast growth factor receptor 3 [K05094; EC 2.7.10.1]
* 119805908: fibroblast growth factor receptor 3 [K05094; EC 2.7.10.1]
* 119811014: fibroblast growth factor receptor 3 [K05094; EC 2.7.10.1]
* 119811259: fibroblast growth factor receptor 3 [K05094; EC 2.7.10.1]
* Fgfr3 (119812129): fibroblast growth factor receptor 3 isoform X1 [K05094; EC 2.7.10.1]
* Met (119806540): hepatocyte growth factor receptor [K05099; EC 2.7.10.1]
* Ntrk3 (119802626): LOW QUALITY PROTEIN: NT-3 growth factor receptor [K05101; EC 2.7.10.1]
* Ret (119807136): proto-oncogene tyrosine-protein kinase receptor Ret [K05126; EC 2.7.10.1]
* Slc1a5 (119820813): neutral amino acid transporter B(0) isoform X1 [K05616]
* Mtor (119816408): serine/threonine-protein kinase mTOR [K07203; EC 2.7.11.1]
* Slc2a1 (119816753): solute carrier family 2, facilitated glucose transporter member 1 [K07299]
* Slc2a2 (119826881): solute carrier family 2, facilitated glucose transporter member 2 [K07593]
* 119804230: GTPase KRas [K07827]
* Kras (119806318): GTPase KRas isoform X1 [K07827]
* Nras (119801497): GTPase NRas [K07828]
* Slc16a3 (119811705): MFS transporter, MCT family, solute carrier family 16 (monocarboxylic acid transporters), member 3 [K08180]
* Hif1a (119818988): hypoxia-inducible factor 1-alpha isoform X1 [K08268]
* Sirt3 (119808247): NAD-dependent protein deacetylase sirtuin-3, mitochondrial isoform X1 [K11413; EC 2.3.1.286]
* Sirt6 (119818913): NAD-dependent protein deacetylase sirtuin-6 isoform X1 [K11416; EC 2.3.1.286]
* Pdk1 (119818850): pyruvate dehydrogenase kinase isoform 1 [K12077; EC 2.7.11.2]
* Gck (119820164): hexokinase-4 [K12407; EC 2.7.1.2]
* Slc7a5 (119802148): solute carrier family 7 (L-type amino acid transporter), member 5 [K13780]
* Tigar (119806898): fructose-2,6-bisphosphatase [K14634; EC 3.1.3.46]
* Sco2 (119822267): protein SCO2 [K23755]
